A KEGG organism pathway
Organism: Ligilactobacillus murinus (Prokaryotes > Bacteria > Bacilli > Ligilactobacillus)
Projected from a reference pathway through KEGG orthologs, so not all of it need apply to this organism.
Only part of this genome's gene assignments is listed here.

Reactions
D-Glucose 1-phosphate => dTDP-glucose. dTTP + D-Glucose 1-phosphate <=> Diphosphate + dTDP-glucose (R02328, EC 2.7.7.24). Catalysed by glucose-1-phosphate thymidylyltransferase: CPS94_09110, rfbA (CPS94_09655).
dTDP-glucose => dTDP-4-oxo-6-deoxy-D-glucose. dTDP-glucose <=> dTDP-4-oxo-6-deoxy-D-glucose + H2O (R06513, EC 4.2.1.46). Catalysed by dTDP-glucose 4,6-dehydratase: rfbB (CPS94_09665).

Name of this pathway: Acarbose and validamycin biosynthesis - Ligilactobacillus murinus
KEGG pathway lmur00525
Class: Metabolism > Biosynthesis of other secondary metabolites
